Fatty acids biosynthesis in Lysinibacillus sphaericus DSM 28

Genome GCF_002982115.1 (Bacilli); 15 of 15 orthologous groups present.

- AccA, Acetyl-CoA carboxylase alpha subunit (COG0825; EC 6.4.1.2): LS41612_RS06420 (WP_024363801.1, 318 aa)
- AccB, Biotin carboxyl carrier protein (COG0511): LS41612_RS09090 (WP_024361186.1, 165 aa)
- AccC, Biotin carboxylase (COG0439; EC 6.3.4.14): LS41612_RS11500 (WP_024364163.1, 404 aa), LS41612_RS11505 (WP_024364164.1, 399 aa), LS41612_RS13725 (WP_024363591.1, 401 aa)
- AccD, Acetyl-CoA carboxylase beta subunit (COG0777; EC 6.4.1.2): LS41612_RS06415 (WP_024363800.1, 285 aa)
- FabD, Malonyl CoA-acyl carrier protein transacylase (COG0331; EC 2.3.1.39): LS41612_RS17990 (WP_024362065.1, 317 aa)
- FabH, 3-oxoacyl-[acyl-carrier-protein] synthase III (COG0332; EC 2.3.1.41;EC 2.3.1.180): LS41612_RS12600 (WP_024361798.1, 334 aa), LS41612_RS19345 (WP_024362522.1, 312 aa)
- FabG, 3-oxoacyl-[acyl-carrier-protein] reductase (COG1028; EC 1.1.1.100): LS41612_RS00570 (WP_024364318.1, 244 aa), LS41612_RS03305 (WP_024364493.1, 250 aa), LS41612_RS06855 (WP_024363261.1, 248 aa), LS41612_RS10055 (WP_024360998.1, 251 aa), LS41612_RS12295 (WP_024361738.1, 237 aa), LS41612_RS12590 (WP_024361796.1, 243 aa), LS41612_RS13075 (WP_024361889.1, 258 aa), LS41612_RS14155 (WP_024363506.1, 252 aa), LS41612_RS14255 (WP_024363486.1, 248 aa), LS41612_RS14595 (WP_024363420.1, 244 aa), LS41612_RS14980 (WP_024363346.1, 251 aa), LS41612_RS15585 (WP_024364276.1, 255 aa), LS41612_RS16945 (WP_024361548.1, 2497 aa), LS41612_RS17480 (WP_024361967.1, 242 aa), LS41612_RS17985 (WP_024362064.1, 248 aa), LS41612_RS18695 (WP_024362202.1, 260 aa), LS41612_RS18900 (WP_024362242.1, 255 aa), LS41612_RS18920 (WP_029747191.1, 253 aa), LS41612_RS21460 (WP_024360881.1, 268 aa), LS41612_RS21640 (WP_024360846.1, 253 aa)
- FabA, 3-hydroxymyristoyl/3-hydroxydecanoyl-[acyl carrier protein] dehydratase (COG0764; EC 4.2.1.59): LS41612_RS19940 (WP_024362917.1, 147 aa)
- FabI, Enoyl-[acyl-carrier-protein] reductase (COG0623; EC 1.3.1.9): LS41612_RS15775 (WP_080653312.1, 260 aa)
- FabB, 3-oxoacyl-[acyl-carrier-protein] synthase (COG0304; EC 2.3.1.41): LS41612_RS07055 (WP_024363225.1, 392 aa), LS41612_RS19340 (WP_024362523.1, 413 aa)
- PaaJ, Acetyl-CoA acetyltransferase (COG0183; EC 2.3.1.9): LS41612_RS05085 (WP_024362693.1, 390 aa), LS41612_RS12120 (WP_024361707.1, 387 aa), LS41612_RS15590 (WP_024364277.1, 382 aa), LS41612_RS16770 (WP_024361513.1, 394 aa), LS41612_RS20185 (WP_024362871.1, 401 aa)
- FadB, 3-hydroxyacyl-CoA dehydrogenase (COG1250; EC 1.1.1.35): LS41612_RS04970 (WP_024364205.1, 299 aa), LS41612_RS05080 (WP_024362692.1, 794 aa), LS41612_RS16975 (WP_024361554.1, 277 aa), LS41612_RS20180 (WP_024362872.1, 283 aa)
- CaiD, Enoyl-CoA hydratase/carnithine racemase (COG1024; EC 4.2.1.17;EC 4.2.1.149): LS41612_RS04055 (WP_024362300.1, 260 aa), LS41612_RS05080 (WP_024362692.1, 794 aa), LS41612_RS06740 (WP_024363861.1, 257 aa), LS41612_RS12030 (WP_024361689.1, 264 aa), LS41612_RS16260 (WP_024361417.1, 268 aa), LS41612_RS18445 (WP_024362153.1, 255 aa), LS41612_RS20585 (WP_024362797.1, 261 aa)
- CaiA, Acyl-CoA dehydrogenase (COG1960; EC 1.3.99.-): LS41612_RS00400 (WP_024364642.1, 346 aa), LS41612_RS00745 (WP_024364440.1, 388 aa), LS41612_RS05090 (WP_024362694.1, 594 aa), LS41612_RS07670 (WP_024363108.1, 396 aa), LS41612_RS12130 (WP_024361709.1, 398 aa), LS41612_RS12135 (WP_024361710.1, 378 aa), LS41612_RS13080 (WP_024361890.1, 411 aa), LS41612_RS16250 (WP_024361415.1, 384 aa), LS41612_RS16255 (WP_233433850.1, 355 aa), LS41612_RS16960 (WP_024361551.1, 379 aa), LS41612_RS19100 (WP_024362281.1, 318 aa), LS41612_RS20170 (WP_024362874.1, 378 aa), LS41612_RS20175 (WP_024362873.1, 377 aa), LS41612_RS20215 (WP_024362865.1, 555 aa), LS41612_RS20610 (WP_024362792.1, 380 aa), LS41612_RS20785 (WP_024362758.1, 397 aa), LS41612_RS20840 (WP_024362747.1, 382 aa)
- AcpP, Acyl carrier protein (COG0236): LS41612_RS16110 (WP_105928917.1, 3172 aa), LS41612_RS16925 (WP_024361544.1, 3563 aa), LS41612_RS17980 (WP_024362063.1, 78 aa)
